A KEGG organism pathway
Organism: Scyliorhinus torazame (cloudy catshark) (Eukaryotes > Animals > other Vertebrates > Cartilaginous fishes)
Genes are placed on KEGG's reference pathway by orthology. The organism may not use every step.
Only part of this genome's gene assignments is listed here.

## Reactions
* 1-(1-Alkenyl)-sn-glycero-3-phosphocholine => sn-Glycero-3-phosphocholine. 1-(1-Alkenyl)-sn-glycero-3-phosphocholine + H2O <=> Aldehyde + sn-Glycero-3-phosphocholine (R02745, EC 3.3.2.2). Catalysed by alkenylglycerophosphocholine hydrolase: tmem86a (140384556).
* sn-Glycero-3-phosphoethanolamine => 1-(1-Alkenyl)-sn-glycero-3-phosphoethanolamine. 1-(1-Alkenyl)-sn-glycero-3-phosphoethanolamine + H2O <=> Aldehyde + sn-Glycero-3-phosphoethanolamine (R03415, EC 3.3.2.2). Catalysed by alkenylglycerophosphocholine hydrolase: tmem86a.
* O-1-Alk-1-enyl-2-acyl-sn-glycero-3-phosphoethanolamine => 1-(1-Alkenyl)-sn-glycero-3-phosphoethanolamine. O-1-Alk-1-enyl-2-acyl-sn-glycero-3-phosphoethanolamine + H2O <=> 1-(1-Alkenyl)-sn-glycero-3-phosphoethanolamine + Carboxylate (R07379, EC 3.1.1.4). Catalysed by secretory phospholipase A2: pla2g12b (140403519), 140410392, 140410407; phospholipase B1, membrane-associated: 140407920.
* 2-Acetyl-1-alkyl-sn-glycero-3-phosphocholine => 1-Organyl-2-lyso-sn-glycero-3-phosphocholine. 2-Acetyl-1-alkyl-sn-glycero-3-phosphocholine + H2O <=> 1-Organyl-2-lyso-sn-glycero-3-phosphocholine + Acetate (R04452, EC 3.1.1.47). Catalysed by platelet-activating factor acetylhydrolase IB subunit alpha: 140386904; platelet-activating factor acetylhydrolase IB subunit beta/gamma: 140398188.
* 1-Radyl-2-acyl-sn-glycero-3-phosphocholine => 1-Organyl-2-lyso-sn-glycero-3-phosphocholine. 1-Radyl-2-acyl-sn-glycero-3-phosphocholine + H2O <=> 1-Organyl-2-lyso-sn-glycero-3-phosphocholine + Carboxylate (R07387, EC 3.1.1.4). Catalysed by secretory phospholipase A2: pla2g12b, 140410392, 140410407; phospholipase B1, membrane-associated: 140407920.
* 2-Acyl-1-alkyl-sn-glycero-3-phosphate => 1-Alkyl-2-acylglycerol. 2-Acyl-1-alkyl-sn-glycero-3-phosphate + H2O <=> 1-Alkyl-2-acylglycerol + Orthophosphate (R04162, EC 3.1.3.4). Catalysed by phospholipid phosphatase: plpp3 (140426263).

This pathway is Ether lipid metabolism - Scyliorhinus torazame (cloudy catshark).
KEGG pathway stoz00565
Class: Metabolism > Lipid metabolism
